Hexose metabolism in Methylobacterium oryzihabitans

Class: Carbohydrate metabolism. Proteins placed by automatic annotation (unreviewed entries).

Member: aldose 1-epimerase (EC 5.1.3.3). Genes: EOE48_09885 (A0A3S2YSX3)
  alpha-D-glucose = beta-D-glucose [RHEA:10264]
